3-phenylpropanoate degradation in Pseudothauera rhizosphaerae

Class: Aromatic compound metabolism. Proteins placed by automatic annotation (unreviewed entries).

Member: 3-carboxyethylcatechol 2,3-dioxygenase (EC 1.13.11.16). Genes: mhpB (E6O51_08385, A0A4S4AQW5)
  (2E)-3-(2,3-dihydroxyphenyl)prop-2-enoate + O2 = (2Z,4E,7E)-2-hydroxy-6-oxonona-2,4,7-trienedioate + H(+) [RHEA:25054]
  3-(2,3-dihydroxyphenyl)propanoate + O2 = (2Z,4E)-2-hydroxy-6-oxonona-2,4-dienedioate + H(+) [RHEA:23840]
